Recognition of fungal and bacterial pathogens and immunity response

Organism: Oryza glumaepatula
Source: Plant Reactome R-OGU-9611432; GO: response to stress (GO:0006950)

Inferred computationally, by protein orthology, from the curated rice pathway; names of forms and residue numbers follow that pathway's proteins.

Part of: Responses to stimuli: biotic stimuli and stresses

Steps, following the curated links (steps without a link are placed after those that make their inputs):

Step 1. fungal pathogen recognition step1 by LYP6
Equation: LYP6 (OGLUM06G07260) [plasma membrane] + chitin [extracellular region] -> chitin:LYP6 [plasma membrane]
Where:
  chitin = complex of GlcNAc
  GlcNAc = aldehydo-N-acetyl-D-glucosamine
  chitin:LYP6 = complex of LYP6 (OGLUM06G07260), chitin (from fungal pathogen)
  chitin (from fungal pathogen) = complex of GlcNAc
Leads to: step 2

Step 2. Fungal recognition step 2: LYP6:chitin activates CERK1
Equation: CERK1:RacGEF1 + chitin:LYP6 -> chitin:LYP6:phospho-CERK1:RacGEF1
Takes place in: plasma membrane
Where:
  CERK1:RacGEF1 = complex of OGLUM01G41250, CERK1 (OGLUM08G23240)
  chitin:LYP6:phospho-CERK1:RacGEF1 = complex of chitin:LYP6, phospho-phosphorylated-CERK1 (OGLUM08G23240), OGLUM01G41250
  phospho-phosphorylated-CERK1 (OGLUM08G23240): with phosphorylated residue
Leads to: step 3

Step 3. Fungal recognition by LYP6 step 3: activation of Rac1
Equation: GTP [cytosol] + Rac1GTPase:GDP [plasma membrane] -> GDP [cytosol] + Rac1GTPase:GTP [plasma membrane]
Catalyst: chitin:LYP6:phospho-CERK1:RacGEF1 [plasma membrane], guanyl-nucleotide exchange factor activity
Where:
  Rac1GTPase:GDP = complex of RAC1 (OGLUM01G09330), GDP
  Rac1GTPase:GTP = complex of RAC1 (OGLUM01G09330)
Leads to: step 10

Step 4. Fungal recognition step 2: CEBiP:chitin activates CERK1
Equation: CERK1:RacGEF1 + 2xCEBiP:Chitin -> Chitin:CEBiP:PhosCERK1:RacGEF1
Takes place in: plasma membrane
Where:
  2xCEBiP:Chitin = complex of 2 CEBiP (OGLUM03G02590), chitin (from fungal pathogen)
  Chitin:CEBiP:PhosCERK1:RacGEF1 = complex of OGLUM01G41250, phospho-phosphorylated-CERK1 (OGLUM08G23240), 2xCEBiP:Chitin

Step 5. Fungal recognition Step 3: activation of Rac1 by Chitin: CEBiP:-phospho-CERK1:RacGEF1
Equation: GTP [cytosol] + 2 Rac1GTPase:GDP [plasma membrane] -> GDP [cytosol] + Rac1GTPase:GTP [plasma membrane]
Catalyst: Chitin:CEBiP:PhosCERK1:RacGEF1 [plasma membrane], guanyl-nucleotide exchange factor activity
Leads to: step 10

Step 6. Fungal recognition by LYP4 step 3: activation of Rac1
Equation: GTP [cytosol] + Rac1GTPase:GDP [plasma membrane] -> GDP [cytosol] + Rac1GTPase:GTP [plasma membrane]
Catalyst: chitin:LYP4:phospho-CERK1:RacGEF1 [plasma membrane], guanyl-nucleotide exchange factor activity
Where:
  chitin:LYP4:phospho-CERK1:RacGEF1 = complex of chitin:LYP4, phospho-phosphorylated-CERK1 (OGLUM08G23240), OGLUM01G41250
  chitin:LYP4 = complex of Ghost homologue of LYP4, chitin (from fungal pathogen)
Leads to: step 10

Step 7. Bacterial pathogen recognition by LYP4 step 3: activation of Rac1
Equation: GTP [cytosol] + Rac1GTPase:GDP [plasma membrane] -> GDP [cytosol] + Rac1GTPase:GTP [plasma membrane]
Catalyst: peptidoglycan:LYP4:Phospho-CERK1:RacGEF1: [plasma membrane], guanyl-nucleotide exchange factor activity
Where:
  peptidoglycan:LYP4:Phospho-CERK1:RacGEF1: = complex of peptidoglycan:LYP4, phospho-phosphorylated-CERK1 (OGLUM08G23240), OGLUM01G41250
  peptidoglycan:LYP4 = complex of Ghost homologue of LYP4, Peptidoglycan (from bacterial pathogen)
  Peptidoglycan (from bacterial pathogen) = complex of peptidoglycan
  peptidoglycan (as a complex) = complex of peptidoglycan
Leads to: step 10

Step 8. dephosphorylation of Rac1:GTP
Equation: GDP [cytosol] + Rac1GTPase:GTP [plasma membrane] -> GTP [cytosol] + Rac1GTPase:GDP [plasma membrane]
Positive regulators: OGLUM07G25030 [nucleoplasm]

Step 9. Bacterial recognition by LYP6 step3:activation of Rac1 by LYP6:phospho-CERK1:RacGEF1
Equation: GTP [cytosol] + Rac1GTPase:GDP [plasma membrane] -> GDP [cytosol] + Rac1GTPase:GTP [plasma membrane]
Catalyst: peptidoglycan:LYP6:phospho-CERK1:RacGEF1: [plasma membrane], GTP-dependent protein kinase activity (EC 2.7.11)
Where:
  peptidoglycan:LYP6:phospho-CERK1:RacGEF1: = complex of peptidoglycan:LYP6, phospho-phosphorylated-CERK1 (OGLUM08G23240), OGLUM01G41250
  peptidoglycan:LYP6 = complex of LYP6 (OGLUM06G07260), Peptidoglycan (from bacterial pathogen)
Leads to: step 10

Step 10. RBOHB generate superoxide in plasma membrane in response to biotic stress
Equation: O2 + NADPH -> NADP+ + H+ + O2.-
Takes place in: cytosol
Catalyst: phospho-phosphorylated-RBOHB (OGLUM01G17420) [plasma membrane], oxidoreductase activity, acting on NAD(P)H (EC 1.6)
Where:
  O2.- = superoxide
  phospho-phosphorylated-RBOHB (OGLUM01G17420): with phosphorylated residue

Step 11. phosphorylation of SPL11
Equation: SPL11 (OGLUM12G17860) -> phospho-phosphorylated-SPL11 (OGLUM12G17860)
Takes place in: nucleoplasm
Catalyst: OGLUM07G25030, protein kinase activity
Where:
  phospho-phosphorylated-SPL11 (OGLUM12G17860): with phosphorylated residue

Step 12. ubiquitination of SPIN6
Equation: OGLUM07G25030 -> OGLUM07G25030 {ubiquitinylated lysine}
Takes place in: nucleoplasm
Catalyst: phospho-phosphorylated-SPL11 (OGLUM12G17860), ubiquitin-ubiquitin ligase activity

Step 13. Superoxide dismutase cytosol
Equation: H+ + O2.- -> O2 + H2O2
Takes place in: cytosol
Catalyst: SOD/SODCC, superoxide dismutase copper chaperone activity
Where:
  SOD/SODCC = any of OGLUM07G25510, OGLUM03G17880
Follows, from another pathway: RBOHs generate superoxide from oxygen in plasma membrane (in Generation of superoxide radicals)
Leads on, in another pathway, to: Catalase cytosol (in Removal of superoxide radicals)

Step 14. phosphorylation of RBOHB by SDS2 complex
Equation: RBOHB (OGLUM01G17420) -> phospho-phosphorylated-RBOHB (OGLUM01G17420)
Takes place in: plasma membrane
Catalyst: phospho-phosphorylated-RLCK176 (OGLUM05G00820) [cytosol], protein kinase activity
Where:
  phospho-phosphorylated-RLCK176 (OGLUM05G00820): with phosphorylated residue

Genes (11): OGLUM01G09330, OGLUM01G17420, OGLUM01G41250, OGLUM03G02590, OGLUM03G17880, OGLUM05G00820, OGLUM06G07260, OGLUM07G25030, OGLUM07G25510, OGLUM08G23240, OGLUM12G17860